A KEGG organism pathway
Organism: Candidatus Nitrosopumilus koreensis (Prokaryotes > Archaea > Nitrososphaerota > Nitrosopumilus)
Projected from a reference pathway through KEGG orthologs, so not all of it need apply to this organism.

Reactions:
* Ubiquinone + NADH + H+ => Ubiquinol + NAD+. Ubiquinone + NADH + H+ + 4 H+ <=> Ubiquinol + NAD+ + 4 H+ (R11945, EC 7.1.1.2). Catalysed by NADH-quinone oxidoreductase subunit A: NKOR_01225; NADH-quinone oxidoreductase subunit B: NKOR_01230; NADH-quinone oxidoreductase subunit C: NKOR_01235.

Compounds on the reference map, across all species:
H2O; ATP; NAD+; NADH; Oxygen; ADP; Orthophosphate; Diphosphate; Succinate; H+; Fumarate; Triphosphate

Name of this pathway: Oxidative phosphorylation - Candidatus Nitrosopumilus koreensis
KEGG pathway nkr00190
Class: Metabolism > Energy metabolism

Modules complete in this genome:
* Succinate dehydrogenase, prokaryotes (M00149)
* V/A-type ATPase, prokaryotes (M00159)
